# Secondary metabolism > phenolics > flavonoid biosynthesis > anthocyanidins > anthocyanidin reductase

Organism: Schrenkiella parvula
Source: MapMan bin assignment (PLAZA 5.0)

Genes assigned to this bin (1):
- Sp2g02830

Identifier: 9.2.2.10.3
Parent bin: Secondary metabolism > phenolics > flavonoid biosynthesis > anthocyanidins
